Peptidoglycan biosynthesis - Dietzia cinnamea
KEGG pathway dcd00550
Organism: Dietzia cinnamea (Prokaryotes > Bacteria > Actinomycetota > Dietzia)
Genes are placed on KEGG's reference pathway by orthology. The organism may not use every step.
Only part of this genome's gene assignments is listed here.
Class: Metabolism > Glycan biosynthesis and metabolism

Reactions
* UDP-N-acetyl-alpha-D-glucosamine => UDP-N-acetyl-3-(1-carboxyvinyl)-D-glucosamine. Phosphoenolpyruvate + UDP-N-acetyl-alpha-D-glucosamine <=> UDP-N-acetyl-3-(1-carboxyvinyl)-D-glucosamine + Orthophosphate (R00660, EC 2.5.1.7). Catalysed by UDP-N-acetylglucosamine 1-carboxyvinyltransferase: murA (VYL96_03920).
* UDP-N-acetylmuramate => UDP-N-acetylmuramoyl-L-alanine. ATP + UDP-N-acetylmuramate + L-Alanine <=> ADP + Orthophosphate + UDP-N-acetylmuramoyl-L-alanine (R03193, EC 6.3.2.8). Catalysed by UDP-N-acetylmuramate--alanine ligase: murC (VYL96_06310).
* UDP-N-acetylmuramoyl-L-alanine => UDP-N-acetylmuramoyl-L-alanyl-D-glutamate. ATP + UDP-N-acetylmuramoyl-L-alanine + D-Glutamate <=> ADP + Orthophosphate + UDP-N-acetylmuramoyl-L-alanyl-D-glutamate (R02783, EC 6.3.2.9). Catalysed by UDP-N-acetylmuramoylalanine--D-glutamate ligase: murD (VYL96_06295).
* UDP-N-acetylmuramoyl-L-alanyl-gamma-D-glutamyl-L-lysine + D-Alanyl-D-alanine => UDPMurNAc(oyl-L-Ala-D-gamma-Glu-L-Lys-D-Ala-D-Ala). ATP + UDP-N-acetylmuramoyl-L-alanyl-gamma-D-glutamyl-L-lysine + D-Alanyl-D-alanine <=> ADP + Orthophosphate + UDPMurNAc(oyl-L-Ala-D-gamma-Glu-L-Lys-D-Ala-D-Ala) (R04573, EC 6.3.2.10). Catalysed by UDP-N-acetylmuramoyl-tripeptide--D-alanyl-D-alanine ligase: murF (VYL96_06285).
* UDPMurNAc(oyl-L-Ala-D-gamma-Glu-L-Lys-D-Ala-D-Ala) + di-trans,poly-cis-Undecaprenyl phosphate => MurAc(oyl-L-Ala-D-gamma-Glu-L-Lys-D-Ala-D-Ala)-diphospho-undecaprenol. UDPMurNAc(oyl-L-Ala-D-gamma-Glu-L-Lys-D-Ala-D-Ala) + di-trans,poly-cis-Undecaprenyl phosphate <=> UMP + MurAc(oyl-L-Ala-D-gamma-Glu-L-Lys-D-Ala-D-Ala)-diphospho-undecaprenol (R05629, EC 2.7.8.13). Catalysed by phospho-N-acetylmuramoyl-pentapeptide-transferase: mraY (VYL96_06290).
* MurAc(oyl-L-Ala-D-gamma-Glu-L-Lys-D-Ala-D-Ala)-diphospho-undecaprenol => Undecaprenyl-diphospho-N-acetylmuramoyl-(N-acetylglucosamine)-L-alanyl-gamma-D-glutamyl-L-lysyl-D-alanyl-D-alanine. MurAc(oyl-L-Ala-D-gamma-Glu-L-Lys-D-Ala-D-Ala)-diphospho-undecaprenol + UDP-N-acetyl-alpha-D-glucosamine <=> Undecaprenyl-diphospho-N-acetylmuramoyl-(N-acetylglucosamine)-L-alanyl-gamma-D-glutamyl-L-lysyl-D-alanyl-D-alanine + UDP (R05662, EC 2.4.1.227). Catalysed by UDP-N-acetylglucosamine--N-acetylmuramyl-(pentapeptide) pyrophosphoryl-undecaprenol N-acetylglucosamine transferase: murG (VYL96_06305).
* Undecaprenyl-diphospho-N-acetylmuramoyl-(N-acetylglucosamine)-L-alanyl-gamma-D-glutamyl-L-lysyl-D-alanyl-D-alanine => Undecaprenyl-diphospho-N-acetylmuramoyl-(N-acetylglucosamine)-L-alanyl-D-isoglutaminyl-L-lysyl-D-alanyl-D-alanine. ATP + Undecaprenyl-diphospho-N-acetylmuramoyl-(N-acetylglucosamine)-L-alanyl-gamma-D-glutamyl-L-lysyl-D-alanyl-D-alanine + Ammonia <=> ADP + Orthophosphate + Undecaprenyl-diphospho-N-acetylmuramoyl-(N-acetylglucosamine)-L-alanyl-D-isoglutaminyl-L-lysyl-D-alanyl-D-alanine (R05030, EC 6.3.5.13). Catalysed by lipid II isoglutaminyl synthase (glutamine-hydrolysing): VYL96_02015; lipid II isoglutaminyl synthase (glutamine-hydrolysing): VYL96_02020.
* UDP-N-acetylmuramoyl-L-alanyl-D-glutamate => UDP-N-acetylmuramoyl-L-alanyl-gamma-D-glutamyl-meso-2,6-diaminopimelate. ATP + UDP-N-acetylmuramoyl-L-alanyl-D-glutamate + meso-2,6-Diaminoheptanedioate <=> ADP + Orthophosphate + UDP-N-acetylmuramoyl-L-alanyl-gamma-D-glutamyl-meso-2,6-diaminopimelate (R02788, EC 6.3.2.13). Catalysed by UDP-N-acetylmuramoyl-L-alanyl-D-glutamate--2,6-diaminopimelate ligase: VYL96_06280.
* UDP-N-acetylmuramoyl-L-alanyl-gamma-D-glutamyl-meso-2,6-diaminopimelate + D-Alanyl-D-alanine => UDP-N-acetylmuramoyl-L-alanyl-D-glutamyl-6-carboxy-L-lysyl-D-alanyl-D-alanine. ATP + UDP-N-acetylmuramoyl-L-alanyl-gamma-D-glutamyl-meso-2,6-diaminopimelate + D-Alanyl-D-alanine <=> ADP + Orthophosphate + UDP-N-acetylmuramoyl-L-alanyl-D-glutamyl-6-carboxy-L-lysyl-D-alanyl-D-alanine (R04617, EC 6.3.2.10). Catalysed by UDP-N-acetylmuramoyl-tripeptide--D-alanyl-D-alanine ligase: murF.
* UDP-N-acetylmuramoyl-L-alanyl-D-glutamyl-6-carboxy-L-lysyl-D-alanyl-D-alanine + di-trans,poly-cis-Undecaprenyl phosphate => Undecaprenyl-diphospho-N-acetylmuramoyl-L-alanyl-D-glutamyl-meso-2,6-diaminopimeloyl-D-alanyl-D-alanine. UDP-N-acetylmuramoyl-L-alanyl-D-glutamyl-6-carboxy-L-lysyl-D-alanyl-D-alanine + di-trans,poly-cis-Undecaprenyl phosphate <=> UMP + Undecaprenyl-diphospho-N-acetylmuramoyl-L-alanyl-D-glutamyl-meso-2,6-diaminopimeloyl-D-alanyl-D-alanine (R05630, EC 2.7.8.13). Catalysed by phospho-N-acetylmuramoyl-pentapeptide-transferase: mraY.
* Undecaprenyl-diphospho-N-acetylmuramoyl-L-alanyl-D-glutamyl-meso-2,6-diaminopimeloyl-D-alanyl-D-alanine => Undecaprenyl-diphospho-N-acetylmuramoyl-(N-acetylglucosamine)-L-alanyl-D-glutamyl-meso-2,6-diaminopimeloyl-D-alanyl-D-alanine. Undecaprenyl-diphospho-N-acetylmuramoyl-L-alanyl-D-glutamyl-meso-2,6-diaminopimeloyl-D-alanyl-D-alanine + UDP-N-acetyl-alpha-D-glucosamine <=> Undecaprenyl-diphospho-N-acetylmuramoyl-(N-acetylglucosamine)-L-alanyl-D-glutamyl-meso-2,6-diaminopimeloyl-D-alanyl-D-alanine + UDP (R05032, EC 2.4.1.227). Catalysed by UDP-N-acetylglucosamine--N-acetylmuramyl-(pentapeptide) pyrophosphoryl-undecaprenol N-acetylglucosamine transferase: murG.
* D-Alanine <=> D-Alanyl-D-alanine. ATP + 2 D-Alanine <=> ADP + Orthophosphate + D-Alanyl-D-alanine (R01150, EC 6.3.2.4). Catalysed by D-alanine-D-alanine ligase: VYL96_09140.
